Organism: Roseisalinus antarcticus. Proteins placed by automatic annotation (unreviewed entries).

Sub-pathway: 3-deoxy-D-manno-octulosonate from D-ribulose 5-phosphate
Step 2 of 3: 3-deoxy-8-phosphooctulonate synthase (EC 2.5.1.55). Genes: kdsA (ROA7023_03140, A0A1Y5TL88)
  D-arabinose 5-phosphate + phosphoenolpyruvate + H2O = 3-deoxy-alpha-D-manno-2-octulosonate-8-phosphate + phosphate [RHEA:14053]

Pathway: 3-deoxy-D-manno-octulosonate biosynthesis (carbohydrate biosynthesis) in Roseisalinus antarcticus.
